EMBL GEMs Sphingopyxis baekryungensis DSM 16222: Pyruvate metabolism
Organism: Sphingopyxis baekryungensis DSM 16222
8 reactions and 6 genes.
The model file names no subsystems; reactions are grouped by the subsystem or pathway that their identifiers have in BiGG, VMH, KEGG or MetaCyc, so a group may be only a fragment of its pathway.

reaction | equation | compartment | EC | gene rule | PMID
Acetate kinase | Acetate + ATP <-> Acetyl phosphate + ADP | cytosol | 2.7.2.15 | - | -
Acetyl-CoA synthetase | Acetate + ATP + CoA -> Acetyl-CoA + AMP + Diphosphate | cytosol | 6.2.1.1 | WP_028971432.1 | -
Alcohol dehydrogenase (ethanol) | Ethanol + NAD+ <-> Acetaldehyde + H+ + NADH | cytosol | 1.1.1.71 | WP_022671910.1 or WP_022672826.1 or WP_022673541.1 | -
Aldose reductase (acetol) | Acetol + H+ + NADPH -> (S)-Propane-1,2-diol + NADP+ | cytosol | - | - | -
Lactate racemase | L-Lactate <-> D-Lactate | cytosol | 5.1.2.1 | - | -
D-lactate dehydrogenase | D-Lactate + NAD+ <-> H+ + NADH + Pyruvate | cytosol | 1.1.1.28 | - | -
D-Lactaldehyde NAD+ oxidoreductase (glutathione-formylating) | Reduced glutathione + D-Lactaldehyde + NAD+ <-> H+ + (R)-S-Lactoylglutathione + NADH | cytosol | - | WP_022672826.1 or WP_022673541.1 or WP_022673889.1 | -
Oxaloacetate decarboxylase | H+ + Oxaloacetate -> CO2 + Pyruvate | cytosol | 4.1.1.3 | WP_022673507.1 | -